One subsystem of EMBL GEMs Corynebacterium pseudotuberculosis C231, a genome-scale metabolic model of Corynebacterium pseudotuberculosis C231: 3 reactions and 2 genes.
The model file names no subsystems; reactions are grouped by the subsystem or pathway that their identifiers have in BiGG, VMH, KEGG or MetaCyc, so a group may be only a fragment of its pathway.

reaction | equation | compartment | EC | gene rule | PMID
Alcohol dehydrogenase  glycerol  NADP | D-Glyceraldehyde + H+ + NADPH → Glycerol + NADP+ | cytosol | 1.1.1.72 | CpATCC19410_RS07915 [WP_014401179_1] | -
Dihydroxyacetone kinase | ATP + Dihydroxyacetone → ADP + Dihydroxyacetone phosphate + H+ | cytosol | 2.7.1.29 | CpATCC19410_RS00835 [WP_013241021_1] | -
D-Glyceraldehyde dehydrogenase | D-Glyceraldehyde + H2O + NAD+ → (R)-Glycerate + 2 H+ + NADH | cytosol | 1.2.1.3 | - | -

Subsystem: Glycerolipid metabolism